Aeromonadaceae.ensembl (danielriosgarza/NutritionOrNature): Alanine, aspartate and glutamate metabolism
Organism: Aeromonas cavernicola
23 reactions and 30 genes.
The model file names no subsystems; reactions are grouped by the subsystem or pathway that their identifiers have in BiGG, VMH, KEGG or MetaCyc, so a group may be only a fragment of its pathway.

reaction | equation | compartment | EC | gene rule | PMID
N-Acetyl-L-aspartate amidohydrolase | N-Acetyl-L-aspartate + H2O <-> L-Aspartate + Acetate | cytosol | 3.5.1.15 | 1006623.3.peg.744 | -
L-Aspartic acid:oxygen oxidoreductase (deaminating) | L-Aspartate + H2O + O2 -> Oxaloacetate + H2O2 + NH3 | cytosol | 1.4.3.16, 1.4.3.2 | 1006623.3.peg.2829 | -
L-Aspartate:2-oxoglutarate aminotransferase | L-Aspartate + 2-Oxoglutarate <-> L-Glutamate + Oxaloacetate | cytosol | 2.6.1.1 | 1006623.3.peg.714 or 1006623.3.peg.1064 or 1006623.3.peg.3486 | -
L-glutamine:D-fructose-6-phosphate isomerase (deaminating) | D-fructose-6-phosphate + L-Glutamine <-> D-Glucosamine phosphate + L-Glutamate | cytosol | 2.6.1.16 | 1006623.3.peg.177 | -
(S)-1-pyrroline-5-carboxylate:NAD+ oxidoreductase | NAD + 1-Pyrroline-5-carboxylate + 2 H2O <-> H+ + NADH + L-Glutamate | cytosol | 1.5.1.12 | 1006623.3.peg.3136 or 1006623.3.peg.1355 | -
L-Glutamate:NAD+ oxidoreductase (deaminating) | L-Glutamate + NAD + H2O <-> 2-Oxoglutarate + NH3 + NADH + H+ | cytosol | 1.4.1.2, 1.4.1.3, 1.4.1.4 | 1006623.3.peg.4033 | -
L-Glutamate:NADP+ oxidoreductase (deaminating) | NADP + L-Glutamate + H2O <-> NADPH + H+ + 2-Oxoglutarate + NH3 | cytosol | 1.4.1.3, 1.4.1.4 | 1006623.3.peg.3311 | -
L-Glutamate:NADP+ oxidoreductase (transaminating) | NADP + 2 L-Glutamate <-> NADPH + H+ + 2-Oxoglutarate + L-Glutamine | cytosol | 1.4.1.13 | 1006623.3.peg.3573 and 1006623.3.peg.3572 | -
4-Aminobutanoate:2-oxoglutarate aminotransferase | GABA + 2-Oxoglutarate <-> 4-Oxobutanoate + L-Glutamate | cytosol | 2.6.1.19 | 218936.3.peg.1736 | -
L-Glutamate:ammonia ligase (ADP-forming) | ATP + L-Glutamate + NH3 -> Phosphate + ADP + L-Glutamine + H+ | cytosol | 6.3.1.2 | 1006623.3.peg.3950 | -
L-aspartate:L-glutamine amido-ligase (AMP-forming) | ATP + L-Aspartate + H2O + L-Glutamine -> AMP + 2 H+ + PPi + L-Asparagine + L-Glutamate | cytosol | 6.3.5.4 | 1006623.3.peg.1945 or 1006623.3.peg.1822 | -
L-glutamate 1-carboxy-lyase (4-aminobutanoate-forming) | H+ + L-Glutamate -> CO2 + GABA | cytosol | 4.1.1.15 | 1006623.3.peg.3151 | -
L-Asparagine amidohydrolase | L-Asparagine + H2O -> NH3 + L-Aspartate | cytosol | 3.5.1.1, 3.5.1.38 | 105751.6.peg.2733 | -
L-Aspartate:ammonia ligase (AMP-forming) | L-Aspartate + NH3 + ATP -> AMP + 2 H+ + PPi + L-Asparagine | cytosol | 6.3.1.1, 6.3.5.4 | 1006623.3.peg.578 | -
L-Citrulline:L-aspartate ligase (AMP-forming) | L-Aspartate + Citrulline + ATP <-> AMP + PPi + 2 H+ + L-Argininosuccinate | cytosol | 6.3.4.5 | 1006623.3.peg.4059 | -
2-(Nomega-L-arginino)succinate arginine-lyase (fumarate-forming) | L-Argininosuccinate <-> Fumarate + L-Arginine | cytosol | 4.3.2.1 | 1006623.3.peg.1807 or 1006623.3.peg.4058 | -
L-Aspartate ammonia-lyase | L-Aspartate <-> NH3 + Fumarate | cytosol | 3.5.1.38, 4.3.1.1 | 1006623.3.peg.3384 or 1006623.3.peg.1740 | -
L-Glutamine amidohydrolase | L-Glutamine + H2O -> NH3 + L-Glutamate | cytosol | 3.5.1.2, 3.5.1.38, 6.3.5.4 | 1006623.3.peg.70 or 1006623.3.peg.3880 | -
Succinate-semialdehyde:NADP+ oxidoreductase | 4-Oxobutanoate + NADP + H2O -> NADPH + 2 H+ + Succinate | cytosol | 1.2.1.16, 1.2.1.79 | 1414654.3.peg.3771 | -
Succinate-semialdehyde:NAD+ oxidoreductase | 4-Oxobutanoate + H2O + NAD -> 2 H+ + NADH + Succinate | cytosol | 1.2.1.16, 1.2.1.24 | 1414654.3.peg.3771 | -
Carbon-dioxide:ammonia ligase (ADP-forming,carbamate-phosphorylating) | 2 ATP + H2O + NH3 + CO2 <-> 3 H+ + 2 ADP + Phosphate + Carbamoylphosphate | cytosol | 6.3.4.16, 6.3.4.16- | 1006623.3.peg.3563 | -
L-Alanine:NAD+ oxidoreductase (deaminating) | NAD + H2O + L-Alanine <-> Pyruvate + NADH + H+ + NH3 | cytosol | 1.4.1.1 | 1006623.3.peg.3278 | -
L-Alanine:glyoxylate aminotransferase | Glyoxalate + L-Alanine <-> Glycine + Pyruvate | cytosol | 2.6.1.44 | 1283284.3.peg.3065 and 1283284.3.peg.3065 | -

Genes: 1006623.3.peg.2829, 1006623.3.peg.1945, 1006623.3.peg.1822, 1006623.3.peg.1807, 1006623.3.peg.4058, 1006623.3.peg.744, 1006623.3.peg.578, 1006623.3.peg.177, 1006623.3.peg.3136, 1006623.3.peg.1355, 1006623.3.peg.4033, 1006623.3.peg.3950, 1006623.3.peg.3563, 1006623.3.peg.70, 1006623.3.peg.3880, 1006623.3.peg.3311, 1006623.3.peg.3278, 1006623.3.peg.714, 1006623.3.peg.1064, 1006623.3.peg.3486, 1006623.3.peg.3151, 1006623.3.peg.4059, 1006623.3.peg.3573, 1006623.3.peg.3572, 1006623.3.peg.3384, 1006623.3.peg.1740, 105751.6.peg.2733, 1283284.3.peg.3065, 1414654.3.peg.3771, 218936.3.peg.1736